# Chromatin organisation > nucleosome remodeling > SWI/SNF chromatin remodeling complexes > core modules > component SWP73

Organism: Triticum aestivum
Source: MapMan bin assignment (PLAZA 5.0)

Genes assigned to this bin (3):
- LOC123053127 (SWI/SNF complex component SNF12 homolog)
- LOC123189035 (SWI/SNF complex component SNF12 homolog)
- LOC123045289 (SWI/SNF complex component SNF12 homolog)

Identifier: 12.4.1.1.3
Parent bin: Chromatin organisation > nucleosome remodeling > SWI/SNF chromatin remodeling complexes > core modules
